A KEGG organism pathway
Organism: Lentisphaerota bacterium zth2 (Prokaryotes > Bacteria > Lentisphaerota > unclassified Lentisphaerota)
Projected from a reference pathway through KEGG orthologs, so not all of it need apply to this organism.
Only part of this genome's gene assignments is listed here.

Interactions and regulation (reference wiring, genes placed by orthology):
  Key: -> activation, -| inhibition, => induced expression, =| repressed expression, --- binding, -+- dissociation, ..> indirect effect, -/- lost interaction, ... state change.
  thiI --- thiF

Genes:
  mnmA (JYG24_12715): tRNA-uridine 2-sulfurtransferase [K00566; EC 2.8.1.13]
  thiF (JYG24_01610): sulfur carrier protein ThiS adenylyltransferase [K03148; EC 2.7.7.73]
  thiI (JYG24_07575): tRNA uracil 4-sulfurtransferase [K03151; EC 2.8.1.4]

This pathway is Sulfur relay system - Lentisphaerota bacterium zth2.
KEGG pathway lbv04122
Class: Genetic Information Processing > Folding, sorting and degradation
